A KEGG organism pathway
Organism: Equus caballus (horse) (Eukaryotes > Animals > Mammals > Perissodactyla)
The steps and any description are KEGG's general ones. This genome's genes are matched to them by orthology.

[Interactions and regulation (reference wiring, genes placed by orthology)]
100146643 [IGH] activates LYN.
LYN phosphorylates CD79A, CD79B, BTK, SYK and CD19.
LYN activates DAPP1 by phosphorylation.
LYN activates BANK1.
SYK phosphorylates BLNK and PLCG2.
SYK activates PIK3AP1 by phosphorylation.
BLNK binds BTK and GRB2.
BTK phosphorylates PLCG2.
PLCG2 binds BLNK.
PLCG2 is linked to RASGRP3 and PRKCB via Diacylglycerol.
PLCG2 activates D-myo-Inositol 1,4,5-trisphosphate.
PRKCB activates CARD11 by phosphorylation.
RASGRP3 activates HRAS group (HRAS, KRAS, NRAS, 100051785 [KRAS]).
HRAS group acts indirectly on FOS/JUN.
HRAS group activates RAF1.
RAF1 activates MAP2K1/MAP2K2 by phosphorylation.
MAP2K1/MAP2K2 activates MAPK1/MAPK3 by phosphorylation.
MAPK1/MAPK3 activates FOS/JUN by phosphorylation.
GRB2 binds SOS1/SOS2.
SOS1/SOS2 activates RASGRP3.
PIK3AP1 binds PIK3CD group (PIK3CD, PIK3CB, PIK3CA, PIK3R1, PIK3R3, PIK3R2).
PIK3CD group is linked to AKT3/AKT1/AKT2 via Phosphatidylinositol-3,4,5-trisphosphate.
AKT3/AKT1/AKT2 inhibits GSK3B by phosphorylation.
AKT3/AKT1/AKT2 phosphorylates the complex of IKBKB + IKBKG + CHUK.
DAPP1 activates RAC1/RAC2/RAC3.
BANK1 binds PLCG2.
CD19 activates PIK3CD group and VAV3/VAV1/VAV2.
PTPN6 binds LILRA group (LILRA, ILT11B, ILT11A, 100053055 [LILR], 100053579 [LILR], 100054029 [LILR], 100054075 [LILR], 100054272 [LILR], 100054321 [LILR], 100054595 [LILR], 100054684 [LILR], 100054783 [LILR], 100055052 [LILR], 100055141 [LILR], 102148803 [LILR], 106780889 [LILR], 111775265 [LILR]), CD22 and CD72.
PTPN6 inhibits BTK and SYK by dephosphorylation.
BLK binds BANK1.
BLK activates PLCG2 by phosphorylation.
VAV3/VAV1/VAV2 binds BLNK.
VAV3/VAV1/VAV2 activates RAC1/RAC2/RAC3.
Calcium cation activates PPP3CC group (PPP3CC, PPP3CA, PPP3CB, PPP3R1, PPP3R2).
PPP3CC group dephosphorylates NFATC2/NFATC1/NFATC3.
INPP5D/INPPL1 binds 102150150 [FCGR2B].
INPP5D/INPPL1 inhibits Phosphatidylinositol-3,4,5-trisphosphate by dephosphorylation.
The complex of MALT1 + BCL10 + CARD11 activates IKBKG by ubiquitination.
IKBKB phosphorylates NFKBIB/NFKBIA/NFKBIE.
NFKBIB/NFKBIA/NFKBIE dissociates from NFKB1/RELA.

[Genes]
PIK3CD (100051623): phosphatidylinositol 4,5-bisphosphate 3-kinase catalytic subunit delta isoform isoform X1 [K00922; EC 2.7.1.153]
PIK3CB (100051753): phosphatidylinositol 4,5-bisphosphate 3-kinase catalytic subunit beta isoform [K00922; EC 2.7.1.153]
PIK3CA (100058141): phosphatidylinositol 4,5-bisphosphate 3-kinase catalytic subunit alpha isoform isoform X1 [K00922; EC 2.7.1.153]
NFKB1 (100067894): nuclear factor NF-kappa-B p105 subunit isoform X4 [K02580]
NFKBIB (100064368): NF-kappa-B inhibitor beta isoform X1 [K02581]
PIK3R1 (100050227): phosphatidylinositol 3-kinase regulatory subunit alpha isoform X3 [K02649]
PIK3R3 (100052122): phosphatidylinositol 3-kinase regulatory subunit gamma isoform X1 [K02649]
PIK3R2 (100146348): phosphatidylinositol 3-kinase regulatory subunit beta [K02649]
HRAS (100055481): GTPase HRas isoform X1 [K02833]
GSK3B (100061033): glycogen synthase kinase-3 beta isoform X6 [K03083; EC 2.7.11.26]
INPP5D (100064896): phosphatidylinositol 3,4,5-trisphosphate 5-phosphatase 1 [K03084; EC 3.1.3.86]
SOS1 (100053889): son of sevenless homolog 1 isoform X1 [K03099]
SOS2 (100066282): son of sevenless homolog 2 isoform X1 [K03099]
100057298: complement receptor type 2 [K04012]
PPP3CC (100057357): serine/threonine-protein phosphatase 2B catalytic subunit gamma isoform isoform X1 [K04348; EC 3.1.3.16]
PPP3CA (100067434): serine/threonine-protein phosphatase 2B catalytic subunit alpha isoform isoform X4 [K04348; EC 3.1.3.16]
PPP3CB (100072862): serine/threonine-protein phosphatase 2B catalytic subunit beta isoform isoform X1 [K04348; EC 3.1.3.16]
GRB2 (100051866): growth factor receptor-bound protein 2 [K04364]
RAF1 (100051110): RAF proto-oncogene serine/threonine-protein kinase isoform X1 [K04366; EC 2.7.11.1]
MAP2K1 (100065996): dual specificity mitogen-activated protein kinase kinase 1 isoform X2 [K04368; EC 2.7.12.2]
MAP2K2 (100063190): dual specificity mitogen-activated protein kinase kinase 2 [K04369; EC 2.7.12.2]
MAPK1 (100057701): mitogen-activated protein kinase 1 isoform X2 [K04371; EC 2.7.11.24]
MAPK3 (100066173): mitogen-activated protein kinase 3 [K04371; EC 2.7.11.24]
FOS (100051632): proto-oncogene c-Fos [K04379]
RAC1 (100061732): ras-related C3 botulinum toxin substrate 1 isoform X1 [K04392]
NFATC1 (100065378): nuclear factor of activated T-cells, cytoplasmic 1 isoform X1 [K04446]
JUN (100067469): transcription factor AP-1 [K04448]
AKT3 (100054961): RAC-gamma serine/threonine-protein kinase isoform X1 [K04456; EC 2.7.11.1]
AKT1 (100061130): RAC-alpha serine/threonine-protein kinase isoform X1 [K04456; EC 2.7.11.1]
AKT2 (100064671): RAC-beta serine/threonine-protein kinase [K04456; EC 2.7.11.1]
CHUK (100070393): inhibitor of nuclear factor kappa-B kinase subunit alpha isoform X1 [K04467; EC 2.7.11.10]
NFKBIA (100058000): NF-kappa-B inhibitor alpha [K04734]
RELA (100057483): transcription factor p65 [K04735]
PTPN6 (100052882): tyrosine-protein phosphatase non-receptor type 6 isoform X2 [K05697; EC 3.1.3.48]
VAV3 (100057737): guanine nucleotide exchange factor VAV3 isoform X1 [K05730]
VAV1 (100066010): proto-oncogene vav [K05730]
VAV2 (100069175): guanine nucleotide exchange factor VAV2 isoform X1 [K05730]
LYN (100053129): tyrosine-protein kinase Lyn isoform X1 [K05854; EC 2.7.10.2]
SYK (100063383): tyrosine-protein kinase SYK isoform X3 [K05855; EC 2.7.10.2]
PLCG2 (100055670): 1-phosphatidylinositol 4,5-bisphosphate phosphodiesterase gamma-2 isoform X2 [K05859; EC 3.1.4.11]
NFKBIE (100067767): LOW QUALITY PROTEIN: NF-kappa-B inhibitor epsilon [K05872]
PPP3R1 (100061874): calcineurin subunit B type 1 [K06268]
PPP3R2 (102148270): calcineurin subunit B type 2 [K06268]
CD19 (100147468): B-lymphocyte antigen CD19 precursor [K06465]
CD22 (100146402): B-cell receptor CD22 isoform X2 [K06467]
CD72 (100146910): CD72 antigen [K06504]
CD79A (100052219): CD79A antigen [K06506]
CD79B (100064460): CD79B antigen [K06507]
CD81 (100060480): CD81 antigen [K06508]
LILRA (100034235): leukocyte immunoglobulin-like receptor precursor [K06512]
ILT11B (100034238): immunoglobulin-like transcript 11 protein precursor [K06512]
ILT11A (100036551): immunoglobulin-like transcript 11 A precursor [K06512]
100053055: leukocyte immunoglobulin-like receptor subfamily B member 3 isoform X1 [K06512]
100053579: leukocyte immunoglobulin-like receptor subfamily B member 4 isoform X1 [K06512]
100054029: leukocyte immunoglobulin-like receptor subfamily A member 5 isoform X1 [K06512]
100054075: leukocyte immunoglobulin-like receptor subfamily A member 6 isoform X3 [K06512]
100054272: leukocyte immunoglobulin-like receptor subfamily A member 5 isoform X1 [K06512]
100054321: leukocyte immunoglobulin-like receptor subfamily B member 3 isoform X2 [K06512]
100054595: leukocyte immunoglobulin-like receptor subfamily A member 6 [K06512]
100054684: leukocyte immunoglobulin-like receptor subfamily A member 6 isoform X3 [K06512]
100054783: leukocyte immunoglobulin-like receptor subfamily A member 6 [K06512]
100055052: leukocyte immunoglobulin-like receptor subfamily A member 5 isoform X1 [K06512]
100055141: platelet glycoprotein VI isoform X1 [K06512]
102148803: leukocyte immunoglobulin-like receptor subfamily A member 6 [K06512]
106780889: leukocyte immunoglobulin-like receptor subfamily A member 5 [K06512]
111775265: leukocyte immunoglobulin-like receptor subfamily B member 3 isoform X1 [K06512]
100146643: immunoglobulin epsilon heavy chain [K06856]
IKBKB (100050167): inhibitor of nuclear factor kappa-B kinase subunit beta isoform X1 [K07209; EC 2.7.11.10]
IKBKG (100058432): NF-kappa-B essential modulator [K07210]
CARD11 (100058981): caspase recruitment domain-containing protein 11 isoform X1 [K07367]
BCL10 (100064204): B-cell lymphoma/leukemia 10 [K07368]
MALT1 (100054579): mucosa-associated lymphoid tissue lymphoma translocation protein 1 isoform X1 [K07369; EC 3.4.22.-]
BTK (100057626): tyrosine-protein kinase BTK isoform X2 [K07370; EC 2.7.10.2]
BLNK (100070841): B-cell linker protein [K07371]
100051785: LOW QUALITY PROTEIN: GTPase KRas-like [K07827]
KRAS (100064473): GTPase KRas isoform X1 [K07827]
NRAS (100059469): GTPase NRas [K07828]
RAC2 (100054701): ras-related C3 botulinum toxin substrate 2 isoform X2 [K07860]
RAC3 (100054738): ras-related C3 botulinum toxin substrate 3 isoform X1 [K07861]
BLK (100065099): tyrosine-protein kinase Blk isoform X1 [K08890; EC 2.7.10.2]
DAPP1 (100053857): dual adapter for phosphotyrosine and 3-phosphotyrosine and 3-phosphoinositide [K12229]
PIK3AP1 (100070796): phosphoinositide 3-kinase adapter protein 1 isoform X1 [K12230]
RASGRP3 (100070505): ras guanyl-releasing protein 3 isoform X1 [K12362]
102150150: low affinity immunoglobulin gamma Fc region receptor II-b isoform X1 [K12560]
INPPL1 (100066037): phosphatidylinositol 3,4,5-trisphosphate 5-phosphatase 2 isoform X2 [K15909; EC 3.1.3.86]
NFATC2 (100052657): nuclear factor of activated T-cells, cytoplasmic 2 isoform X4 [K17332]
NFATC3 (100053856): nuclear factor of activated T-cells, cytoplasmic 3 isoform X1 [K17333]
PRKCB (100069215): protein kinase C beta type isoform X1 [K19662; EC 2.7.11.13]
BANK1 (100067773): B-cell scaffold protein with ankyrin repeats [K26239]

This pathway is B cell receptor signaling pathway - Equus caballus (horse).
KEGG pathway ecb04662
Class: Organismal Systems > Immune system

B cells are an important component of adaptive immunity. They produce and secrete millions of different antibody molecules, each of which recognizes a different (foreign) antigen. The B cell receptor (BCR) is an integral membrane protein complex that is composed of two immunoglobulin (Ig) heavy chains, two Ig light chains and two heterodimers of Ig-alpha and Ig-beta. After BCR ligation by antigen, three main protein tyrosine kinases (PTKs) -the SRC-family kinase LYN, SYK and the TEC-family kinase BTK- are activated. Phosphatidylinositol 3-kinase (PI3K) and phospholipase C-gamma 2 (PLC-gamma 2) are important downstream effectors of BCR signalling. This signalling ultimately results in the expression of immediate early genes that further activate the expression of other genes involved in B cell proliferation, differentiation and Ig production as well as other processes.
